Butanoate metabolism in Anoxybacter fermentans

Class: Lipid metabolism. Proteins placed by automatic annotation (unreviewed entries).

Other members. Genes: BBF96_12030 (A0A3S9T0I6)
